MapMan bin: Amino acid metabolism > amino acid degradation > threonine > threonine dehydratase
Species: Chenopodium quinoa
Database: MapMan bin assignment (MapMan store resource 546)
Identifier: 4.6.5.2
Parent bin: Amino acid metabolism > amino acid degradation > threonine

Genes assigned to this bin (2):
- aur62037925-ra
- aur62040181-ra
